Inositol phosphate metabolism

Organism: Caenorhabditis elegans
Source: Reactome R-CEL-1483249; GO: inositol phosphate metabolic process (GO:0043647)

Inferred computationally, by protein orthology, from the curated human pathway; names of forms and residue numbers follow that pathway's proteins.

Parent pathway: Metabolism
Contains the pathways:
- Synthesis of IP2, IP, and Ins in the cytosol
- Synthesis of IP3 and IP4 in the cytosol
- IPs transport between nucleus and cytosol
- IP6 and IP7 transport between cytosol and nucleus
- IP3 and IP4 transport between cytosol and nucleus
- Synthesis of IPs in the nucleus
- Synthesis of pyrophosphates in the cytosol

PMID: 20414202, 17943301, 11331907, 20359876, 16781889

Participating genes (sub-pathways included) (54): A0A168H365, B0563.7, C54E4.5, E04F6.4, F09G2.8, F30A10.3, F46F11.1, T05C3.6, T09B4.4, T20F7.3, Y22D7AR.6, Y51A2D.13, Y92H12BL.5, cal-1, cal-2, cal-3, cal-4, daf-18, egl-8, inos-1, inpp-1, inpp-4B, ipmk-1, ipp-5, lfe-2, npp-1, npp-10, npp-11, npp-12, npp-13, npp-14, npp-15, npp-16, npp-18, npp-19, npp-2, npp-20, npp-21, npp-22, npp-23, npp-3, npp-5, npp-6, npp-7, npp-8, ocrl-1, pat-10, plc-1, plc-3, plc-4, rae-1, tnc-2, ttx-7, unc-26